RNA biosynthesis > RNA polymerase II-dependent transcription > transcription elongation > SPT6-IWS1 transcription elongation complex > component IWS1
Oryza sativa ssp. japonica, MapMan bin assignment (PLAZA 5.0)

Identifier: 15.3.5.4.2
Parent bin: RNA biosynthesis > RNA polymerase II-dependent transcription > transcription elongation > SPT6-IWS1 transcription elongation complex

Genes assigned to this bin (1):
- LOC4325206 (protein IWS1 homolog 1)
